# Glycolysis / Gluconeogenesis - Atta cephalotes (leaf cutting ant)
KEGG pathway acep00010
Organism: Atta cephalotes (leaf cutting ant) (Eukaryotes > Animals > Insects > Hymenoptera)
The steps and any description are KEGG's general ones. This genome's genes are matched to them by orthology.
Class: Metabolism > Carbohydrate metabolism

Glycolysis is the process of converting glucose into pyruvate and generating small amounts of ATP (energy) and NADH (reducing power). It is a central pathway that produces important precursor metabolites: six-carbon compounds of glucose-6P and fructose-6P and three-carbon compounds of glycerone-P, glyceraldehyde-3P, glycerate-3P, phosphoenolpyruvate, and pyruvate. Acetyl-CoA, another important precursor metabolite, is produced by oxidative decarboxylation of pyruvate. When the enzyme genes of this pathway are examined in completely sequenced genomes, the reaction steps of three-carbon compounds from glycerone-P to pyruvate form a conserved core module, which is found in almost all organisms and which sometimes contains operon structures in bacterial genomes. Gluconeogenesis is a synthesis pathway of glucose from noncarbohydrate precursors. It is essentially a reversal of glycolysis with minor variations of alternative paths.

Glycolysis (Embden-Meyerhof pathway), glucose => pyruvate (module M00001, complete in this genome)
(1) alpha-D-Glucose => alpha-D-Glucose 6-phosphate. ATP + alpha-D-Glucose <=> ADP + alpha-D-Glucose 6-phosphate (R01786, EC 2.7.1.1). Catalysed by hexokinase: Hex-A (105626228), 105625938. Alternatively: alpha-D-Glucose + ADP <=> alpha-D-Glucose 6-phosphate + AMP (R09085, EC 2.7.1.147). Catalysed by ADP-dependent glucokinase: 105620980.
(2) alpha-D-Glucose 6-phosphate <=> D-Fructose 6-phosphate (R13199, EC 5.3.1.9). Catalysed by glucose-6-phosphate isomerase: Pgi (105624542).
(3) D-Fructose 6-phosphate => D-Fructose 1,6-bisphosphate. ATP + D-Fructose 6-phosphate <=> ADP + D-Fructose 1,6-bisphosphate (R00756, EC 2.7.1.11). Catalysed by 6-phosphofructokinase 1: Pfk (105622383).
(4) D-Fructose 1,6-bisphosphate <=> Glycerone phosphate + D-Glyceraldehyde 3-phosphate (R01068, EC 4.1.2.13). Catalysed by fructose-bisphosphate aldolase, class I: Ald1 (105620392).
(5) Glycerone phosphate <=> D-Glyceraldehyde 3-phosphate. D-Glyceraldehyde 3-phosphate <=> Glycerone phosphate (R01015, EC 5.3.1.1). Catalysed by triosephosphate isomerase (TIM): Tpi (105627485).
(6) D-Glyceraldehyde 3-phosphate <=> 3-Phospho-D-glyceroyl phosphate. D-Glyceraldehyde 3-phosphate + Orthophosphate + NAD+ <=> 3-Phospho-D-glyceroyl phosphate + NADH + H+ (R01061, EC 1.2.1.12). Catalysed by glyceraldehyde 3-phosphate dehydrogenase (phosphorylating): 105623995, 105624020.
(7) 3-Phospho-D-glyceroyl phosphate <=> 3-Phospho-D-glycerate. ATP + 3-Phospho-D-glycerate <=> ADP + 3-Phospho-D-glyceroyl phosphate (R01512, EC 2.7.2.3). Catalysed by phosphoglycerate kinase: Pgk (105622206).
(8) 3-Phospho-D-glycerate <=> 2-Phospho-D-glycerate. 2-Phospho-D-glycerate <=> 3-Phospho-D-glycerate (R01518, EC 5.4.2.11). Catalysed by 2,3-bisphosphoglycerate-dependent phosphoglycerate mutase: Pglym78 (105619762).
(9) 2-Phospho-D-glycerate <=> Phosphoenolpyruvate. 2-Phospho-D-glycerate <=> Phosphoenolpyruvate + H2O (R00658, EC 4.2.1.11). Catalysed by enolase 1/2/3: 105624885, Eno (105616990).
(10) Phosphoenolpyruvate => Pyruvate. ATP + Pyruvate <=> ADP + Phosphoenolpyruvate (R00200, EC 2.7.1.40). Catalysed by pyruvate kinase: 105620405.

Gluconeogenesis, oxaloacetate => fructose-6P (module M00003, complete in this genome)
(1) Oxaloacetate => Phosphoenolpyruvate. GTP + Oxaloacetate <=> GDP + Phosphoenolpyruvate + CO2 (R00431, EC 4.1.1.32). Catalysed by phosphoenolpyruvate carboxykinase (GTP): 105621209. Alternatively: ITP + Oxaloacetate <=> IDP + Phosphoenolpyruvate + CO2 (R00726, EC 4.1.1.32). Catalysed by phosphoenolpyruvate carboxykinase (GTP): 105621209.
(2) Phosphoenolpyruvate <=> 2-Phospho-D-glycerate. Reaction R00658 (105624885, Eno), as in step 9 of module M00001.
(3) 2-Phospho-D-glycerate <=> 3-Phospho-D-glycerate. Reaction R01518 (Pglym78), as in step 8 of module M00001.
(4) 3-Phospho-D-glycerate <=> 3-Phospho-D-glyceroyl phosphate. Reaction R01512 (Pgk), as in step 7 of module M00001.
(5) 3-Phospho-D-glyceroyl phosphate <=> D-Glyceraldehyde 3-phosphate. Reaction R01061 (105623995, 105624020), as in step 6 of module M00001.
(6) D-Glyceraldehyde 3-phosphate <=> Glycerone phosphate. Reaction R01015 (Tpi), as in step 5 of module M00001.
(7) Glycerone phosphate + D-Glyceraldehyde 3-phosphate <=> D-Fructose 1,6-bisphosphate. Reaction R01068 (Ald1), as in step 4 of module M00001.
(8) D-Fructose 1,6-bisphosphate => D-Fructose 6-phosphate. D-Fructose 1,6-bisphosphate + H2O <=> D-Fructose 6-phosphate + Orthophosphate (R00762, EC 3.1.3.11). Catalysed by fructose-1,6-bisphosphatase I: fbp (105621290).

Pyruvate oxidation, pyruvate => acetyl-CoA (module M00307, complete in this genome)
(1) Pyruvate + Thiamin diphosphate => 2-(alpha-Hydroxyethyl)thiamine diphosphate. Pyruvate + Thiamin diphosphate <=> 2-(alpha-Hydroxyethyl)thiamine diphosphate + CO2 (R00014, EC 1.2.4.1). Catalysed by pyruvate dehydrogenase E1 component subunit alpha: 105622939, 105620200; pyruvate dehydrogenase E1 component subunit beta: Pdhb (105618869), 105620391.
(2) 2-(alpha-Hydroxyethyl)thiamine diphosphate + Enzyme N6-(lipoyl)lysine <=> [Dihydrolipoyllysine-residue acetyltransferase] S-acetyldihydrolipoyllysine + Thiamin diphosphate (R03270, EC 1.2.4.1). Catalysed by pyruvate dehydrogenase E1 component subunit alpha: 105622939, 105620200; pyruvate dehydrogenase E1 component subunit beta: Pdhb, 105620391.
(3) [Dihydrolipoyllysine-residue acetyltransferase] S-acetyldihydrolipoyllysine <=> Acetyl-CoA + Enzyme N6-(dihydrolipoyl)lysine. Acetyl-CoA + Enzyme N6-(dihydrolipoyl)lysine <=> CoA + [Dihydrolipoyllysine-residue acetyltransferase] S-acetyldihydrolipoyllysine (R02569, EC 2.3.1.12). Catalysed by pyruvate dehydrogenase E2 component (dihydrolipoyllysine-residue acetyltransferase): muc (105620132), 105625120.
  Alternative to steps 1-3: Pyruvate => Acetyl-CoA. Pyruvate + CoA + NAD+ <=> Acetyl-CoA + CO2 + NADH + H+ (R00209, EC 1.2.1.104). Catalysed by pyruvate dehydrogenase E1 component subunit alpha: 105622939, 105620200; pyruvate dehydrogenase E1 component subunit beta: Pdhb, 105620391; dihydrolipoyl dehydrogenase: 105622182; pyruvate dehydrogenase E2 component (dihydrolipoyllysine-residue acetyltransferase): muc, 105625120.
(4) Enzyme N6-(dihydrolipoyl)lysine <=> Enzyme N6-(lipoyl)lysine. Enzyme N6-(dihydrolipoyl)lysine + NAD+ <=> Enzyme N6-(lipoyl)lysine + NADH + H+ (R07618, EC 1.8.1.4). Catalysed by dihydrolipoyl dehydrogenase: 105622182.

Further reactions
  alpha-D-Glucose <=> beta-D-Glucose (R01602, EC 5.1.3.3). Catalysed by aldose 1-epimerase: 105621133, 105621183, 105621662.
  beta-D-Glucose => beta-D-Glucose 6-phosphate. ATP + beta-D-Glucose <=> ADP + beta-D-Glucose 6-phosphate (R01600, EC 2.7.1.1). Catalysed by hexokinase: Hex-A, 105625938.
  beta-D-Glucose <=> beta-D-Glucose 6-phosphate. beta-D-Glucose + ADP <=> beta-D-Glucose 6-phosphate + AMP (R09086, EC 2.7.1.147). Catalysed by ADP-dependent glucokinase: 105620980.
  alpha-D-Glucose 6-phosphate <=> beta-D-Glucose 6-phosphate (R02739, EC 5.1.3.15, 5.3.1.9). Catalysed by glucose-6-phosphate 1-epimerase: 105623228; glucose-6-phosphate isomerase: Pgi.
  alpha-D-Glucose 6-phosphate <=> beta-D-Fructose 6-phosphate (R02740, EC 5.3.1.9). Catalysed by glucose-6-phosphate isomerase: Pgi.
  2,3-Bisphospho-D-glycerate => 2-Phospho-D-glycerate. 2,3-Bisphospho-D-glycerate + H2O <=> 2-Phospho-D-glycerate + Orthophosphate (R09532, EC 3.1.3.80). Catalysed by multiple inositol-polyphosphate phosphatase / 2,3-bisphosphoglycerate 3-phosphatase: Mipp2 (105620717), 105621739, 105621741.
  Acetate => Acetyl-CoA. ATP + Acetate + CoA <=> AMP + Diphosphate + Acetyl-CoA (R00235, EC 6.2.1.1). Catalysed by acetyl-CoA synthetase: AcCoAS (105624886).
  Acetaldehyde <=> Acetate. Acetaldehyde + NAD+ + H2O <=> Acetate + NADH + H+ (R00710, EC 1.2.1.3). Catalysed by aldehyde dehydrogenase (NAD+): 105617526, Aldh (105623312); aldehyde dehydrogenase family 7 member A1: Aldh7A1 (105619807).
  (S)-Lactate <=> Pyruvate. (S)-Lactate + NAD+ <=> Pyruvate + NADH + H+ (R00703, EC 1.1.1.27). Catalysed by L-lactate dehydrogenase: 105622811, 105622871, 105622873, 105622874.
  Ethanol <=> Acetaldehyde. Ethanol + NADP+ <=> Acetaldehyde + NADPH + H+ (R00746, EC 1.1.1.2). Catalysed by alcohol dehydrogenase (NADP+): 105617563, 105617568.
  Ethanol <=> Acetaldehyde. Ethanol + NAD+ <=> Acetaldehyde + NADH + H+ (R00754, EC 1.1.1.1). Catalysed by S-(hydroxymethyl)glutathione dehydrogenase / alcohol dehydrogenase: Fdh (105627769).
  D-Glucose 1-phosphate <=> alpha-D-Glucose 6-phosphate (R00959, EC 5.4.2.2). Catalysed by phosphoglucomutase: Pgm1 (105626242); phosphoglucomutase / phosphopentomutase: Pgm2a (105617232).

Modules complete in this genome
  Glycolysis, core module involving three-carbon compounds (M00002)
  Gluconeogenesis, oxaloacetate => fructose-6P (M00003)
  Glycolysis (Embden-Meyerhof pathway), glucose => pyruvate (M00001)
  Pyruvate oxidation, pyruvate => acetyl-CoA (M00307)
